Pyridoxal 5'-phosphate biosynthesis in Gracilibacillus halotolerans

Class: Cofactor biosynthesis. Proteins placed by automatic annotation (unreviewed entries).

Member: pyridoxal 5'-phosphate synthase (glutamine hydrolyzing) (EC 4.3.3.6). Genes: pdxS (GGQ92_002210, A0A841RNE6)
  aldehydo-D-ribose 5-phosphate + D-glyceraldehyde 3-phosphate + L-glutamine = pyridoxal 5'-phosphate + L-glutamate + phosphate + 3 H2O + H(+) [RHEA:31507]
Member: pyridoxal 5'-phosphate synthase (glutamine hydrolyzing) (EC 4.3.3.6); glutaminase (EC 3.5.1.2). Genes: pdxT (GGQ92_002211, A0A841RP54)
  aldehydo-D-ribose 5-phosphate + D-glyceraldehyde 3-phosphate + L-glutamine = pyridoxal 5'-phosphate + L-glutamate + phosphate + 3 H2O + H(+) [RHEA:31507]
  L-glutamine + H2O = L-glutamate + NH4(+) [RHEA:15889]
